Tricarboxylic acid cycle in Acetobacter oryzoeni

Class: Carbohydrate metabolism. Proteins placed by automatic annotation (unreviewed entries).

Sub-pathway: fumarate from succinate (eukaryal route)
Step 1 of 1: succinate dehydrogenase (EC 1.3.5.1). Genes: EOV40_000385 (A0A5B9GE17), EOV40_000380 (A0A5B9GJ88)
  a quinone + succinate = fumarate + a quinol [RHEA:40523]

Sub-pathway: (S)-malate from fumarate
Step 1 of 1: fumarate hydratase (EC 4.2.1.2). Genes: fumC (EOV40_006730, A0A5B9GP80)
  (S)-malate = fumarate + H2O [RHEA:12460]

Sub-pathway: oxaloacetate from (S)-malate (quinone route)
Step 1 of 1: malate dehydrogenase (quinone) (EC 1.1.5.4). Genes: mqo (EOV40_005335, A0A5B9GHH9)
  (S)-malate + a quinone = a quinol + oxaloacetate [RHEA:46012]

Sub-pathway: isocitrate from oxaloacetate
Step 1 of 2: citrate synthase (unknown stereospecificity) (EC 2.3.3.16); citrate (Si)-synthase (EC 2.3.3.1). Genes: gltA (EOV40_004895, A0A5B9GNA7)
  oxaloacetate + acetyl-CoA + H2O = citrate + CoA + H(+) [RHEA:16845]
Step 1 of 2: citrate synthase (unknown stereospecificity) (EC 2.3.3.16); citrate (Si)-synthase (EC 2.3.3.1); 2-methylcitrate synthase (EC 2.3.3.5). Genes: prpC (EOV40_001815, A0A5B9GLR1)
  oxaloacetate + acetyl-CoA + H2O = citrate + CoA + H(+) [RHEA:16845]
  propanoyl-CoA + oxaloacetate + H2O = (2S,3S)-2-methylcitrate + CoA + H(+) [RHEA:23780]
Step 2 of 2: aconitate hydratase (EC 4.2.1.3); 2-methylisocitrate dehydratase (EC 4.2.1.99). Genes: acnA (EOV40_012195, A0A5B9GLF4)
  citrate = D-threo-isocitrate [RHEA:10336]
  (2S,3R)-3-hydroxybutane-1,2,3-tricarboxylate = 2-methyl-cis-aconitate + H2O [RHEA:17941]

Not placed at a step:
Other members. Genes: sdhD (EOV40_000375, A0A5B9GFS4)
